Organism: Marinigracilibium pacificum. Proteins placed by automatic annotation (unreviewed entries).

Member: N-acetylmuramic acid 6-phosphate etherase (EC 4.2.1.126). Genes: murQ (HH304_15005, A0A848J5H1)
  N-acetyl-D-muramate 6-phosphate + H2O = N-acetyl-D-glucosamine 6-phosphate + (R)-lactate [RHEA:26410]

Pathway: N-acetylmuramate degradation (amino-sugar metabolism) in Marinigracilibium pacificum.
